Organism: Microcella frigidaquae. Proteins placed by automatic annotation (unreviewed entries).

Sub-pathway: iminoaspartate from L-aspartate (oxidase route)
Step 1 of 1: L-aspartate oxidase (EC 1.4.3.16). Genes: BJ959_000043 (A0A840XI26)
  L-aspartate + O2 = iminosuccinate + H2O2 [RHEA:25876]

Sub-pathway: nicotinate D-ribonucleotide from nicotinate
Step 1 of 1: nicotinate phosphoribosyltransferase (EC 6.3.4.21). Genes: BJ959_002218 (A0A840XJS7)
  5-phospho-alpha-D-ribose 1-diphosphate + nicotinate + ATP + H2O = nicotinate beta-D-ribonucleotide + ADP + phosphate + diphosphate [RHEA:36163]

Sub-pathway: quinolinate from L-kynurenine
Step 2 of 3: kynureninase (EC 3.7.1.3). Genes: BJ959_001400 (A0A840X9N1)
  3-hydroxy-L-kynurenine + H2O = 3-hydroxyanthranilate + L-alanine + H(+) [RHEA:25143]
  L-kynurenine + H2O = anthranilate + L-alanine + H(+) [RHEA:16813]

Sub-pathway: quinolinate from iminoaspartate
Step 1 of 1: quinolinate synthase (EC 2.5.1.72). Genes: nadA (BJ959_000042, A0A840XDX9)
  iminosuccinate + dihydroxyacetone phosphate = quinolinate + phosphate + 2 H2O + H(+) [RHEA:25888]

Sub-pathway: nicotinate D-ribonucleotide from quinolinate
Step 1 of 1: nicotinate-nucleotide diphosphorylase (carboxylating) (EC 2.4.2.19). Genes: BJ959_000044 (A0A840XIM8)
  nicotinate beta-D-ribonucleotide + CO2 + diphosphate = quinolinate + 5-phospho-alpha-D-ribose 1-diphosphate + 2 H(+) [RHEA:12733]

Sub-pathway: deamido-NAD(+) from nicotinate D-ribonucleotide
Step 1 of 1: nicotinate-nucleotide adenylyltransferase (EC 2.7.7.18). Genes: nadD (BJ959_000577, A0A840X4A8)
  nicotinate beta-D-ribonucleotide + ATP + H(+) = deamido-NAD(+) + diphosphate [RHEA:22860]

Sub-pathway: NAD(+) from deamido-NAD(+) (L-Gln route)
Step 1 of 1: NAD(+) synthase (glutamine-hydrolyzing) (EC 6.3.5.1). Genes: nadE (BJ959_000095, A0A840XL35)
  deamido-NAD(+) + L-glutamine + ATP + H2O = L-glutamate + AMP + diphosphate + NAD(+) + H(+) [RHEA:24384]

Pathway: NAD(+) biosynthesis (cofactor biosynthesis) in Microcella frigidaquae.
